One subsystem of pAo_NRRL_3483 (panAsp-GEM), a genome-scale metabolic model of Aspergillus oryzae: 31 reactions and 31 genes.

- glycerone phosphate -> methylglyoxal + phosphate in the cytoplasm. Methylglyoxal synthase (EC 4.2.3.3), no gene assigned.
- methylglyoxal + NADPH <-> (R)-lactaldehyde + NADP(+) in the cytoplasm. NADP-dependent methylglyoxal reductase (EC 1.1.1.283), encoded by cluster_5045.
- acetaldehyde + H2O + NADP(+) -> acetate + NADPH in the cytoplasm. NADP-dependent aldehyde dehydrogenase (EC 1.2.1.5), encoded by cluster_5843.
- acetate + ATP + CoA -> acetyl-CoA + AMP + diphosphate in the cytoplasm. Acetyl-coenzyme A synthetase (EC 6.2.1.1), encoded by cluster_2906.
- acetyl-CoA + H2O -> acetate + CoA in the cytoplasm. Acetyl-CoA hydrolase (EC 3.1.2.1), encoded by cluster_6824.
- (S)-malate + NADP(+) -> CO2 + NADPH + pyruvate in the cytoplasm. NADP-dependent malic enzyme (EC 1.1.1.40), encoded by cluster_2584.
- pyruvate -> acetaldehyde + CO2 in the cytoplasm. Pyruvate decarboxylase (EC 4.1.1.1), encoded by cluster_260 or cluster_6374 or cluster_6594 or cluster_6621.
- acetaldehyde + H2O + NAD(+) -> acetate + NADH in the cytoplasm. NAD-dependent aldehyde dehydrogenase (EC 1.2.1.3, 1.2.1.5), no gene assigned.
- ATP + HCO3 + pyruvate -> ADP + oxaloacetate + phosphate in the cytoplasm. Pyruvate carboxylase (EC 6.4.1.1), encoded by cluster_1488.
- NADH + pyruvate <-> (R)-lactate + NAD(+) in the cytoplasm. D-lactate dehydrogenase (EC 1.1.1.28), encoded by cluster_1124.
- S-(hydroxymethyl)glutathione + NAD(+) -> S-formylglutathione + NADH in the cytoplasm. S-(hydroxymethyl)glutathione dehydrogenase (EC 1.1.1.284), encoded by cluster_5655.
- S-formylglutathione + H2O <-> formate + glutathione in the cytoplasm. Esterase (EC 3.1.2.12), encoded by cluster_13664.
- formaldehyde + glutathione <-> S-(hydroxymethyl)glutathione in the cytoplasm. S-(hydroxymethyl)glutathione synthase (EC 4.4.1.22), no gene assigned.
- methylglyoxal + glutathione <-> (R)-S-lactoylglutathione in the cytoplasm. Lactoylglutathione lyase (EC 4.4.1.5), encoded by cluster_586 or cluster_731.
- H2O + (R)-S-lactoylglutathione -> (R)-lactate + glutathione in the cytoplasm. Hydroxyacylglutathione hydrolase (EC 3.1.2.6), encoded by cluster_11837.
- formate + NAD(+) -> CO2 + NADH in the cytoplasm. NAD-dependent formate dehydrogenase (EC 1.2.1.2), encoded by cluster_371 and cluster_371.
- H2O + (R)-lactaldehyde + NAD(+) -> (R)-lactate + NADH in the cytoplasm. Lactaldehyde dehydrogenase (EC 1.2.1.22), encoded by cluster_6670.
- methanol + NAD(+) <-> formaldehyde + NADH in the cytoplasm. NAD-dependent alcohol dehydrogenase (EC 1.1.1.1), encoded by cluster_2497 or cluster_3742 or cluster_5076 or cluster_9989.
- (S)-malate + NAD(+) -> CO2 + NADH + pyruvate in the cytoplasm. NADP-dependent malic enzyme (EC 1.1.1.38), encoded by cluster_2584.
- (S)-lactate + NAD(+) -> NADH + pyruvate in the cytoplasm. L-lactate dehydrogenase (EC 1.1.1.27), encoded by cluster_9304.
- H2O + NAD(+) + (R)-lactaldehyde -> (R)-lactate + NADH in the mitochondrion. Lactaldehyde dehydrogenase (EC 1.2.1.22), encoded by cluster_6670.
- 2 ferricytochrome c + (R)-lactate -> 2 ferrocytochrome c + pyruvate in the mitochondrion. D-Lactate dehydrogenase (cytochrome) (EC 1.1.2.4), encoded by cluster_2772 or cluster_6545 or cluster_865.
- ATP + HCO3 + pyruvate -> ADP + oxaloacetate + phosphate in the mitochondrion. Pyruvate carboxylase (EC 6.4.1.1), encoded by cluster_1985.
- acetate + ATP + CoA -> diphosphate + acetyl-CoA + AMP in the peroxisome. Acetyl-coenzyme A synthetase (EC 6.2.1.1), encoded by cluster_2906.
- acetaldehyde + H2O + NAD(+) -> acetate + NADH in the mitochondrion. NAD-dependent aldehyde dehydrogenase (EC 1.2.1.3, 1.2.1.5), encoded by cluster_8702.
- acetate + ATP + CoA -> acetyl-CoA + AMP + diphosphate in the mitochondrion. Acetyl-coenzyme A synthetase (EC 6.2.1.1), encoded by cluster_2906.
- acetyl-CoA + H2O -> acetate + CoA in the mitochondrion. Acetyl-CoA hydrolase (EC 3.1.2.1), encoded by cluster_6824.
- acetyl phosphate + ADP <-> acetate + ATP in the mitochondrion. Acetate kinase (EC 2.7.2.1), encoded by cluster_9013.
- formate + NAD(+) -> CO2 + NADH in the mitochondrion. NAD-dependent formate dehydrogenase (EC 1.2.1.2), encoded by cluster_371 and cluster_371.
- (S)-malate + NADP(+) -> CO2 + NADPH + pyruvate in the mitochondrion. NADP-dependent malic enzyme (EC 1.1.1.40), encoded by cluster_5138.
- 2 ferricytochrome c + (S)-lactate -> 2 ferrocytochrome c + pyruvate in the mitochondrion. Lactic acid dehydrogenase (EC 1.1.2.3), encoded by cluster_7850.

Subsystem: Pyruvate metabolism